L-tryptophan degradation via kynurenine pathway in Terrimesophilobacter mesophilus

Class: Amino-acid degradation. Proteins placed by automatic annotation (unreviewed entries).

Sub-pathway: L-kynurenine from L-tryptophan
Step 1 of 2: tryptophan 2,3-dioxygenase (EC 1.13.11.11). Genes: kynA (E3N84_08070, A0A4R8VC63)
  L-tryptophan + O2 = N-formyl-L-kynurenine [RHEA:24536]
